Glycolysis in Anaeromicropila herbilytica

Class: Carbohydrate degradation. Proteins placed by automatic annotation (unreviewed entries).

Sub-pathway: D-glyceraldehyde 3-phosphate and glycerone phosphate from D-glucose
Step 2 of 4: glucose-6-phosphate isomerase (EC 5.3.1.9). Genes: pgi (bsdtb5_42120, A0A7R7IES0)
  alpha-D-glucose 6-phosphate = beta-D-fructose 6-phosphate [RHEA:11816]
Step 3 of 4: diphosphate--fructose-6-phosphate 1-phosphotransferase (EC 2.7.1.90). Genes: pfp (bsdtb5_10010, A0A7R7ICB8)
  beta-D-fructose 6-phosphate + diphosphate = beta-D-fructose 1,6-bisphosphate + phosphate + H(+) [RHEA:13613]
Step 3 of 4: 6-phosphofructokinase (EC 2.7.1.11). Genes: pfkA (bsdtb5_38010, A0A7R7EPP2), pfkA3 (bsdtb5_42030, A0A7R7EQ15)
  beta-D-fructose 6-phosphate + ATP = beta-D-fructose 1,6-bisphosphate + ADP + H(+) [RHEA:16109]

Sub-pathway: D-glyceraldehyde 3-phosphate from glycerone phosphate
Step 1 of 1: triose-phosphate isomerase (EC 5.3.1.1). Genes: tpiA (bsdtb5_17210, A0A7R7ID13)
  D-glyceraldehyde 3-phosphate = dihydroxyacetone phosphate [RHEA:18585]

Sub-pathway: pyruvate from D-glyceraldehyde 3-phosphate
Step 2 of 5: phosphoglycerate kinase (EC 2.7.2.3). Genes: pgk (bsdtb5_17200, A0A7R7EKL3)
  (2R)-3-phosphoglycerate + ATP = (2R)-3-phospho-glyceroyl phosphate + ADP [RHEA:14801]
Step 3 of 5: phosphoglycerate mutase (2,3-diphosphoglycerate-dependent) (EC 5.4.2.11); phosphoglycerate mutase (2,3-diphosphoglycerate-independent) (EC 5.4.2.12). Genes: gpmI (bsdtb5_17220, A0A7R7ICB5)
  (2R)-2-phosphoglycerate = (2R)-3-phosphoglycerate [RHEA:15901]
Step 4 of 5: phosphopyruvate hydratase (EC 4.2.1.11). Genes: eno (bsdtb5_06220, A0A7R7EJ12), eno (bsdtb5_33050, A0A7R7ENA8)
  (2R)-2-phosphoglycerate = phosphoenolpyruvate + H2O [RHEA:10164]
Step 5 of 5: pyruvate kinase (EC 2.7.1.40). Genes: pyk (bsdtb5_17510, A0A7R7ID22)
  pyruvate + ATP = phosphoenolpyruvate + ADP + H(+) [RHEA:18157]
